Purine nucleoside salvage in Umezawaea tangerina

Class: Purine metabolism. Proteins placed by automatic annotation (unreviewed entries).

Member: purine-nucleoside phosphorylase (EC 2.4.2.1). Genes: CLV43_103519 (A0A2T0TDP0)
  a purine 2'-deoxy-D-ribonucleoside + phosphate = a purine nucleobase + 2-deoxy-alpha-D-ribose 1-phosphate [RHEA:36431]
